CDP-diacylglycerol biosynthesis in Aminipila butyrica

Class: Phospholipid metabolism. Proteins placed by automatic annotation (unreviewed entries).

Sub-pathway: CDP-diacylglycerol from sn-glycerol 3-phosphate
Step 3 of 3: phosphatidate cytidylyltransferase (EC 2.7.7.41). Genes: Ami103574_06695 (A0A858BUJ5)
  a 1,2-diacyl-sn-glycero-3-phosphate + CTP + H(+) = a CDP-1,2-diacyl-sn-glycerol + diphosphate [RHEA:16229]
